# Nitrogen metabolism - Paenibacillus riograndensis
KEGG pathway pri00910
Organism: Paenibacillus riograndensis (Prokaryotes > Bacteria > Bacilli > Paenibacillus)
Projected from a reference pathway through KEGG orthologs, so not all of it need apply to this organism.
Class: Metabolism > Energy metabolism

The biological process of the nitrogen cycle is a complex interplay among different microorganisms catalyzing different reactions, where nitrogen is found in various oxidation states ranging from +5 in nitrate to -3 in ammonia. The core nitrogen cycle involves four reduction pathways and two oxidation pathways. Nitrogen fixation is the process of reducing atmospheric molecular nitrogen to ammonia, a biologically useful reduced form incorporated into amino acids and other vital compounds. The ability of fixing atmospheric nitrogen by the nitrogenase enzyme complex is present in restricted prokaryotes (diazotrophs). The other reduction pathways are assimilatory nitrate reduction and dissimilatory nitrate reduction both for conversion to ammonia, and denitrification. Denitrification is a respiration in which nitrate or nitrite is reduced as a terminal electron acceptor under low oxygen or anoxic conditions, producing gaseous nitrogen compounds (N2, NO and N2O) to the atmosphere. The two oxidation pathways are nitrification and anaerobic ammonium oxidation (anammox). Nitrification is the oxidation of ammonia (NH3) with oxygen into nitrite followed by the oxidation of nitrite into nitrate. The first step is performed by ammonia-oxidizing microorganisms (e.g., Nitrosomonas and Nitrosococcus) and the second step by nitrite-oxidizing microorganisms (e.g., Nitrobacter). Anammox is a biochemical process of oxidizing ammonium (NH4+) into dinitrogen gas (N2) using nitrite as an electron acceptor. It occurs in the anammoxosome, a membrane bound compartment inside the cytoplasm, of anammox bacteria (e.g., Planctomycetes).

Assimilatory nitrate reduction, nitrate => ammonia (module M00531, partly present):
1) Nitrate <=> Nitrite. Nitrite + Acceptor + H2O <=> Nitrate + Reduced acceptor (R00798, EC 1.7.99.-). Catalysed by nitrate reductase / nitrite oxidoreductase, alpha subunit: narG (PRIO_3632); nitrate reductase / nitrite oxidoreductase, beta subunit: narH (PRIO_3631); nitrate reductase gamma subunit: narI (PRIO_3629).
2) Nitrite => Ammonia. Ammonia + 2 H2O + 6 Oxidized ferredoxin <=> Nitrite + 6 Reduced ferredoxin + 6 H+ (R00790, EC 1.7.7.1). Catalysed by ferredoxin-nitrite reductase: PRIO_6210. Alternatively: Ammonia + 3 NAD+ + 2 H2O <=> Nitrite + 3 NADH + 3 H+ (R00787, EC 1.7.1.4). Catalysed by nitrite reductase [NAD(P)H] small subunit: PRIO_3411, PRIO_4732; nitrite reductase [NAD(P)H] large subunit: nasD1 (PRIO_3410), nasD3 (PRIO_4733). Alternatively: Ammonia + 3 NADP+ + 2 H2O <=> Nitrite + 3 NADPH + 3 H+ (R00789, EC 1.7.1.4). Catalysed by nitrite reductase [NAD(P)H] small subunit: PRIO_3411, PRIO_4732; nitrite reductase [NAD(P)H] large subunit: nasD1, nasD3.

Further reactions:
  Nitrogen => Ammonia. 16 ATP + Nitrogen + 8 Reduced ferredoxin + 8 H+ + 16 H2O <=> 16 Orthophosphate + 16 ADP + 8 Oxidized ferredoxin + 2 Ammonia + Hydrogen (R05185, EC 1.18.6.1). Catalysed by nitrogenase delta subunit: PRIO_2704; nitrogenase molybdenum-iron protein alpha chain: anfD (PRIO_2703), PRIO_3902, nifD (PRIO_5539); nitrogenase iron protein NifH: nifH3 (PRIO_2702), nifH2 (PRIO_3908), nifH1 (PRIO_5540); nitrogenase molybdenum-iron protein beta chain: anfK (PRIO_2705), PRIO_3901, nifK (PRIO_5538).
  Nitrate => Nitrite. Nitrate + Hydroquinone <=> Nitrite + Quinone + H2O (R09497, EC 1.7.5.1). Catalysed by nitrate reductase / nitrite oxidoreductase, alpha subunit: narG; nitrate reductase / nitrite oxidoreductase, beta subunit: narH; nitrate reductase gamma subunit: narI.
  Ammonia => L-Glutamine. ATP + L-Glutamate + Ammonia <=> ADP + Orthophosphate + L-Glutamine (R00253, EC 6.3.1.2). Catalysed by glutamine synthetase: glnA1 (PRIO_2126), PRIO_3736, glnA3 (PRIO_3849).
  L-Glutamate <=> Ammonia. L-Glutamate + NADP+ + H2O <=> 2-Oxoglutarate + Ammonia + NADPH + H+ (R00248, EC 1.4.1.13, 1.4.1.4). Catalysed by glutamate dehydrogenase (NADP+): gdh (PRIO_3116); glutamate synthase (NADPH) large chain: gltB1 (PRIO_1226); glutamate synthase (NADPH) small chain: GLT1 (PRIO_0459), gltB3 (PRIO_3812).
  L-Glutamine => L-Glutamate. 2 L-Glutamate + NADP+ <=> L-Glutamine + 2-Oxoglutarate + NADPH + H+ (R00114, EC 1.4.1.13). Catalysed by glutamate synthase (NADPH) large chain: gltB1; glutamate synthase (NADPH) small chain: GLT1, gltB3.
  CO2 => HCO3-. HCO3- + H+ <=> CO2 + H2O (R10092, EC 4.2.1.1). Catalysed by carbonic anhydrase: ytiB (PRIO_4115); carbonic anhydrase: PRIO_1662.
  Hydroxylamine => Ammonia. Ammonia + NAD+ + H2O <=> Hydroxylamine + NADH + H+ (R00143, EC 1.7.99.1). Catalysed by hydroxylamine reductase: hcp (PRIO_6476).

Other genes on the map:
  PRIO_3625: nitrate\/nitrite transporter [K02575]
  nasA (PRIO_6604): Nitrate transporter [K02575]

Modules complete in this genome:
  Nitrogen fixation, nitrogen => ammonia (M00175)
